2817477.3 (emmamglass/ProbioticsAndWomensHealth): Naphthalene degradation
Organism: Bacillus paramobilis
3 reactions and 13 genes.
The model file names no subsystems; reactions are grouped by the subsystem or pathway that their identifiers have in BiGG, VMH, KEGG or MetaCyc, so a group may be only a fragment of its pathway.
Gene identifiers with a prefix, such as bwd:CT694_23480, appear to be sequence matches in KEGG and can belong to other species.

- (2-Naphthyl)methanol + NAD <=> 2-Naphthaldehyde + NADH + H+ in the cytosol. Alcohol:Nad+ Oxidoreductase (EC 1.1.1.1), encoded by bwd:CT694_23480 or bcef:BcrFT9_02038 or reh:H16_B1699 or bwd:CT694_18430 or bal:BACI_c34570 or bcz:BCE33L3221 or bby:CY96_16445 or bcz:BCE33L2838 or btk:BT9727_0165 or bwd:CT694_12030 or bcr:BCAH187_C0241 or bwd:CT694_11815.
- 1-Naphthalenemethanol + NAD <=> 1-Naphthaldehyde + NADH + H+ in the cytosol. 1-Hydroxymethylnaphthalene:Nad+ Oxidoreductase (EC 1.1.1.1), encoded by bwd:CT694_23480 or bcef:BcrFT9_02038 or reh:H16_B1699 or bwd:CT694_18430 or bal:BACI_c34570 or bcz:BCE33L3221 or bby:CY96_16445 or bcz:BCE33L2838 or btk:BT9727_0165 or bwd:CT694_12030 or bcr:BCAH187_C0241 or bwd:CT694_11815.
- trans-O-Hydroxybenzylidenepyruvate => 2-Hydroxychromene-2-carboxylate in the cytosol. 2-hydroxy-2H-chromene-2-carboxylate-(3E)-4-(2-hydroxyphenyl)-2-oxobut-3-enoate isomerase (EC 5.3.99.-, 5.99.1.4), encoded by rbu:PG1C_04270.

Genes: bwd:CT694_23480, bcef:BcrFT9_02038, reh:H16_B1699, bwd:CT694_18430, bal:BACI_c34570, bcz:BCE33L3221, bby:CY96_16445, bcz:BCE33L2838, btk:BT9727_0165, bwd:CT694_12030, bcr:BCAH187_C0241, bwd:CT694_11815, rbu:PG1C_04270